Organism: Stieleria bergensis. Proteins placed by automatic annotation (unreviewed entries).

Sub-pathway: UDP-alpha-D-glucuronate from UDP-alpha-D-glucose
Step 1 of 1: UDP-glucose 6-dehydrogenase (EC 1.1.1.22). Genes: tuaD (SV7mr_16600, A0A517SSS5)
  UDP-alpha-D-glucose + 2 NAD(+) + H2O = UDP-alpha-D-glucuronate + 2 NADH + 3 H(+) [RHEA:23596]

Pathway: UDP-alpha-D-glucuronate biosynthesis (nucleotide-sugar biosynthesis) in Stieleria bergensis.
